EIF5A hypusination in Abrus precatorius

Class: Protein modification. Proteins placed by automatic annotation (unreviewed entries).

Member: deoxyhypusine monooxygenase (EC 1.14.99.29). Genes: LOC113863073 (A0A8B8L7J7)
  [eIF5A protein]-deoxyhypusine + AH2 + O2 = [eIF5A protein]-hypusine + A + H2O [RHEA:14101]
